One subsystem of 1206722.4 (emmamglass/ProbioticsAndWomensHealth), a genome-scale metabolic model of Nocardia araoensis NBRC 100135: 7 reactions and 9 genes.
The model file names no subsystems; reactions are grouped by the subsystem or pathway that their identifiers have in BiGG, VMH, KEGG or MetaCyc, so a group may be only a fragment of its pathway.
Gene identifiers with a prefix, such as noz:DMB37_18780, appear to be sequence matches in KEGG and can belong to other species.

1. Acetate Kinase (Ec:2.7.2.1), EC 2.7.2.15
   ATP + Acetate <-> Acetylphosphate + ADP  (cytosol)
   Genes: noz:DMB37_18780

2. Acetyl-Coa:Phosphate Acetyltransferase, EC 2.3.1.8
   Phosphate + Acetyl-CoA <-> CoA + Acetylphosphate  (cytosol)
   Genes: nbr:O3I_040065

3. 3-Sulfino-L-alanine carboxy-lyase, EC 4.1.1.15, 4.1.1.29
   H+ + 3-Sulfinoalanine -> Hypotaurine + CO2  (cytosol)
   Genes: noz:DMB37_24045

4. 3-Sulfo-L-Alanine Carboxy-Lyase (Taurine-Forming), EC 4.1.1.-, 4.1.1.15, 4.1.1.29
   L-Cysteate + H+ -> CO2 + Taurine  (cytosol)
   Genes: noz:DMB37_24045

5. Taurine, 2-oxoglutarate:O2 oxidoreductase (sulfite-forming), EC 1.14.11.17
   Taurine + O2 + 2-Oxoglutarate -> Aminoacetaldehyde + CO2 + Succinate + Sulfite  (cytosol)
   Genes: acd:AOLE_09570 or rbm:TEF_08155

6. Taurine:2-oxoglutarate aminotransferase, EC 2.6.1.55
   2-Oxoglutarate + Taurine <-> Sulfoacetaldehyde + L-Glutamate  (cytosol)
   Genes: nbr:O3I_026930

7. (5-L-Glutamyl)-Peptide:Taurine 5-Glutamyltransferase, EC 2.3.2.2
   (5-L-Glutamyl)-peptide + Taurine <-> 5-Glutamyl-taurine + Peptide  (cytosol)
   Genes: amd:AMED_0106 or noz:DMB37_07115 or roo:G5S37_31785

Subsystem: Taurine and hypotaurine metabolism